LOC106295146 targets
Brassica oleracea, PlantRegMap

Genes with the motif in their promoter (672):
LOC106292263, LOC106292297, LOC106292374, LOC106292456, LOC106292466, LOC106292513, LOC106292754, LOC106292793, LOC106292964, LOC106293016, LOC106293047, LOC106293163, LOC106293195, LOC106293221, LOC106293227, LOC106293298, LOC106293362, LOC106293365, LOC106293439, LOC106293454, LOC106293489, LOC106293598, LOC106293671, LOC106293801, LOC106293822,
LOC106293879, LOC106294140, LOC106294148, LOC106294214, LOC106294307, LOC106294497, LOC106294510, LOC106294539, LOC106294556, LOC106294640, LOC106294787, LOC106294791, LOC106294832, LOC106294887, LOC106294977, LOC106295037, LOC106295045, LOC106295053, LOC106295196, LOC106295294, LOC106295387, LOC106295538, LOC106295692, LOC106295717, LOC106295889,
LOC106296120, LOC106296178, LOC106296258, LOC106296399, LOC106296467, LOC106296508, LOC106296512, LOC106296587, LOC106296596, LOC106296600, LOC106296606, LOC106296607, LOC106296636, LOC106296641, LOC106296662, LOC106296694, LOC106296750, LOC106296897, LOC106296910, LOC106296931, LOC106296969, LOC106297149, LOC106297185, LOC106297208, LOC106297381,
LOC106297563, LOC106297656, LOC106297714, LOC106297752, LOC106297869, LOC106297891, LOC106297935, LOC106298235, LOC106298291, LOC106298322, LOC106298343, LOC106298360, LOC106298391, LOC106298409, LOC106298720, LOC106298745, LOC106298856, LOC106298966, LOC106298992, LOC106299049, LOC106299055, LOC106299120, LOC106299152, LOC106299412, LOC106299689,
LOC106299702, LOC106299930, LOC106299951, LOC106300051, LOC106300059, LOC106300213, LOC106300310, LOC106300367, LOC106300384, LOC106300432, LOC106300565, LOC106301063, LOC106301154, LOC106301187, LOC106301359, LOC106301613, LOC106301807, LOC106301871, LOC106301927, LOC106302063, LOC106302110, LOC106302223, LOC106302265, LOC106302290, LOC106302447,
LOC106302455, LOC106302712, LOC106302748, LOC106302848, LOC106302902, LOC106303016, LOC106303251, LOC106303428, LOC106303459, LOC106303549, LOC106303619, LOC106303648, LOC106303650, LOC106303707, LOC106304139, LOC106304190, LOC106304371, LOC106304481, LOC106304563, LOC106304591, LOC106304697, LOC106304714, LOC106304734, LOC106304736, LOC106304815,
LOC106304855, LOC106304868, LOC106304898, LOC106304915, LOC106304970, LOC106305049, LOC106305194, LOC106305270, LOC106305296, LOC106305415, LOC106305478, LOC106305730, LOC106305939, LOC106305956, LOC106305961, LOC106305975, LOC106305992, LOC106306036, LOC106306046, LOC106306120, LOC106306241, LOC106306262, LOC106306289, LOC106306322, LOC106306463,
LOC106306577, LOC106306603, LOC106306697, LOC106306700, LOC106306806, LOC106306827, LOC106306873, LOC106306984, LOC106307056, LOC106307081, LOC106307176, LOC106307189, LOC106307279, LOC106307312, LOC106307325, LOC106307359, LOC106307410, LOC106307455, LOC106307521, LOC106307582, LOC106307856, LOC106307899, LOC106307948, LOC106307957, LOC106307996,
LOC106308049, LOC106308240, LOC106308348, LOC106308416, LOC106308418, LOC106308467, LOC106308615, LOC106308744, LOC106308914, LOC106309082, LOC106309139, LOC106309267, LOC106309345, LOC106309353, LOC106309452, LOC106309622, LOC106309680, LOC106309702, LOC106309777, LOC106309846, LOC106309869, LOC106309892, LOC106309896, LOC106309924, LOC106310035,
LOC106310089, LOC106310090, LOC106310424, LOC106310501, LOC106310503, LOC106310521, LOC106310750, LOC106310856, LOC106310868, LOC106310949, LOC106311002, LOC106311005, LOC106311113, LOC106311159, LOC106311234, LOC106311238, LOC106311275, LOC106311480, LOC106311519, LOC106311629, LOC106311704, LOC106311764, LOC106311850, LOC106312011, LOC106312146,
LOC106312160, LOC106312169, LOC106312185, LOC106312290, LOC106312294, LOC106312300, LOC106312301, LOC106312349, LOC106312355, LOC106312457, LOC106312465, LOC106312539, LOC106312590, LOC106312607, LOC106312612, LOC106312628, LOC106312811, LOC106312998, LOC106313060, LOC106313076, LOC106313133, LOC106313162, LOC106313181, LOC106313199, LOC106313219,
LOC106313390, LOC106313406, LOC106313822, LOC106313835, LOC106313844, LOC106313901, LOC106313906, LOC106313939, LOC106314010, LOC106314066, LOC106314136, LOC106314434, LOC106314479, LOC106314541, LOC106314710, LOC106314742, LOC106315075, LOC106315123, LOC106315154, LOC106315199, LOC106315214, LOC106315344, LOC106315442, LOC106315451, LOC106315608,
LOC106315670, LOC106315683, LOC106315711, LOC106315798, LOC106315843, LOC106315848, LOC106315855, LOC106315937, LOC106316046, LOC106316135, LOC106316163, LOC106316284, LOC106316351, LOC106316387, LOC106316478, LOC106316657, LOC106316666, LOC106316684, LOC106316718, LOC106316798, LOC106316805, LOC106316810, LOC106316936, LOC106316984, LOC106317027,
LOC106317039, LOC106317072, LOC106317189, LOC106317623, LOC106317635, LOC106317673, LOC106317743, LOC106317782, LOC106317798, LOC106317805, LOC106317852, LOC106317859, LOC106317944, LOC106317976, LOC106318276, LOC106318281, LOC106318323, LOC106318340, LOC106318390, LOC106318435, LOC106318540, LOC106318596, LOC106318643, LOC106318794, LOC106318851,
LOC106318941, LOC106318963, LOC106319005, LOC106319023, LOC106319051, LOC106319054, LOC106319077, LOC106319223, LOC106319275, LOC106319277, LOC106319292, LOC106319315, LOC106319321, LOC106319331, LOC106319552, LOC106319573, LOC106319737, LOC106319770, LOC106319784, LOC106320134, LOC106320154, LOC106320160, LOC106320208, LOC106320250, LOC106320303,
LOC106320318, LOC106320407, LOC106320563, LOC106320646, LOC106320659, LOC106320709, LOC106320730, LOC106320896, LOC106320954, LOC106320971, LOC106320972, LOC106320990, LOC106321068, LOC106321079, LOC106321224, LOC106321837, LOC106322228, LOC106322406, LOC106322542, LOC106322655, LOC106322660, LOC106322682, LOC106322728, LOC106322748, LOC106322796,
LOC106322863, LOC106323122, LOC106323229, LOC106323360, LOC106323431, LOC106323466, LOC106323467, LOC106323826, LOC106323831, LOC106323910, LOC106324019, LOC106324153, LOC106324176, LOC106324253, LOC106324500, LOC106324617, LOC106324640, LOC106324700, LOC106324754, LOC106324830, LOC106324953, LOC106324959, LOC106324961, LOC106325068, LOC106325088,
LOC106325112, LOC106325120, LOC106325254, LOC106325261, LOC106325391, LOC106325438, LOC106325542, LOC106325552, LOC106325643, LOC106325735, LOC106325740, LOC106325744, LOC106325771, LOC106325872, LOC106326113, LOC106326196, LOC106326378, LOC106326467, LOC106326502, LOC106326910, LOC106327224, LOC106327283, LOC106327294, LOC106327339, LOC106327367,
LOC106327400, LOC106327479, LOC106327480, LOC106327680, LOC106327786, LOC106327910, LOC106327988, LOC106328027, LOC106328067, LOC106328171, LOC106328289, LOC106328336, LOC106328375, LOC106328473, LOC106328520, LOC106328711, LOC106328732, LOC106328809, LOC106328886, LOC106328927, LOC106329063, LOC106329135, LOC106329172, LOC106329233, LOC106329234,
LOC106329323, LOC106329400, LOC106329448, LOC106329452, LOC106329553, LOC106329587, LOC106329687, LOC106329690, LOC106330133, LOC106330216, LOC106330535, LOC106330613, LOC106330652, LOC106330749, LOC106330877, LOC106330943, LOC106331134, LOC106331370, LOC106331395, LOC106331433, LOC106331595, LOC106331699, LOC106331740, LOC106332173, LOC106332185,
LOC106332360, LOC106332374, LOC106332433, LOC106332458, LOC106332640, LOC106332664, LOC106332688, LOC106332712, LOC106332771, LOC106332799, LOC106332820, LOC106332882, LOC106332912, LOC106332916, LOC106332949, LOC106332953, LOC106332966, LOC106333105, LOC106333141, LOC106333283, LOC106333344, LOC106333713, LOC106333925, LOC106333956, LOC106334080,
LOC106334099, LOC106334106, LOC106334134, LOC106334238, LOC106334320, LOC106334393, LOC106334619, LOC106334801, LOC106334806, LOC106335059, LOC106335104, LOC106335116, LOC106335210, LOC106335273, LOC106335397, LOC106335483, LOC106335598, LOC106335642, LOC106335726, LOC106335734, LOC106335737, LOC106335861, LOC106335886, LOC106335952, LOC106335962,
LOC106336042, LOC106336265, LOC106336269, LOC106336361, LOC106336418, LOC106336555, LOC106337141, LOC106337174, LOC106337246, LOC106337301, LOC106337346, LOC106337408, LOC106337464, LOC106337473, LOC106337547, LOC106337565, LOC106337906, LOC106337958, LOC106337977, LOC106338095, LOC106338107, LOC106338177, LOC106338180, LOC106338181, LOC106338244,
LOC106338465, LOC106338502, LOC106338508, LOC106338869, LOC106338877, LOC106338923, LOC106339024, LOC106339124, LOC106339217, LOC106339238, LOC106339250, LOC106339307, LOC106339316, LOC106339607, LOC106339773, LOC106339801, LOC106339960, LOC106340183, LOC106340187, LOC106340372, LOC106340568, LOC106340629, LOC106340819, LOC106340935, LOC106340996,
LOC106341096, LOC106341098, LOC106341104, LOC106341182, LOC106341263, LOC106341279, LOC106341292, LOC106341351, LOC106341354, LOC106341471, LOC106341569, LOC106341657, LOC106341710, LOC106341761, LOC106341896, LOC106341899, LOC106341999, LOC106342010, LOC106342033, LOC106342069, LOC106342158, LOC106342207, LOC106342229, LOC106342249, LOC106342281,
LOC106342411, LOC106342438, LOC106342536, LOC106342566, LOC106342715, LOC106342718, LOC106342830, LOC106342836, LOC106342950, LOC106342974, LOC106343055, LOC106343156, LOC106343188, LOC106343341, LOC106343355, LOC106343567, LOC106343580, LOC106343583, LOC106343584, LOC106343622, LOC106343799, LOC106344024, LOC106344025, LOC106344057, LOC106344182,
LOC106344207, LOC106344216, LOC106344225, LOC106344413, LOC106344429, LOC106344472, LOC106344499, LOC106344592, LOC106344637, LOC106344780, LOC106344949, LOC106345000, LOC106345027, LOC106345071, LOC106345097, TRNAF-GAA, TRNAK-UUU, TRNAL-AAG, TRNAL-CAA, TRNAM-CAU, TRNAS-GCU, TRNAY-GUA
